L-phenylalanine biosynthesis in Campylobacter blaseri

Class: Amino-acid biosynthesis. Proteins placed by automatic annotation (unreviewed entries).

Sub-pathway: phenylpyruvate from prephenate
Step 1 of 1: prephenate dehydratase (EC 4.2.1.51); chorismate mutase (EC 5.4.99.5). Genes: CQ405_04035 (A0A2P8R155)
  prephenate + H(+) = 3-phenylpyruvate + CO2 + H2O [RHEA:21648]
  chorismate = prephenate [RHEA:13897]
